7-cyano-7-deazaguanine biosynthesis in Halomonas binhaiensis

Class: Purine metabolism. Proteins placed by automatic annotation (unreviewed entries).

Member: 6-carboxytetrahydropterin synthase (EC 4.1.2.50). Genes: E4T21_10750 (A0A5C1NGJ1)
  7,8-dihydroneopterin 3'-triphosphate + H2O = 6-carboxy-5,6,7,8-tetrahydropterin + triphosphate + acetaldehyde + 2 H(+) [RHEA:27966]
Member: 7-carboxy-7-deazaguanine synthase (EC 4.3.99.3). Genes: queE (E4T21_10745, A0A5C1NGG3)
  6-carboxy-5,6,7,8-tetrahydropterin + H(+) = 7-carboxy-7-carbaguanine + NH4(+) [RHEA:27974]
Member: 7-cyano-7-deazaguanine synthase (EC 6.3.4.20). Genes: queC (E4T21_10740, A0A5C1NJK3)
  7-carboxy-7-carbaguanine + NH4(+) + 2 ATP = 7-cyano-7-carbaguanine + 2 AMP + 2 diphosphate + 2 H(+) [RHEA:27982]
